Organism: Brassica oleracea
Source: MapMan bin assignment (PLAZA 5.0)

Genes assigned to this bin (2):
- BolC2t09326H
- BolC6t40002H

MapMan bin: Photosynthesis > photophosphorylation > photosystem II > repair and reassembly cycle > assembly factor (LQY1)
Identifier: 1.1.1.4.9
Parent bin: Photosynthesis > photophosphorylation > photosystem II > repair and reassembly cycle
